# Vancomycin resistance - Candidatus Protochlamydia naegleriophila
KEGG pathway pnl01502
Organism: Candidatus Protochlamydia naegleriophila (Prokaryotes > Bacteria > Chlamydiota > Protochlamydia)
Genes are placed on KEGG's reference pathway by orthology. The organism may not use every step.
Class: Human Diseases > Drug resistance: antimicrobial

Vancomycin (VCM) is a glycopeptide antibiotic agent that inhibits the synthesis of peptidolgycan in the production of bacterial cell walls. It is active in most Gram-positive bacteria and acts by binding to the D-Ala-D-Ala C-terminus of pentapeptide, thus blocking the addition of subunits to the peptidoglycan backbone. The resistance to VCM was first described among enterococci in the late 1980s in Europe. Subsequently, vancomycin-resistant enteococci (VRE) have been observed in many countries. The genes encoding resistance are carried on plasmids that can tranfer themselves from cell to cell and on tranponsons that can jump from plamids to the chromosome. Up to now, at least six resistance operon types are characterized, namely VanA, VanB, VanC, VanD, VanE and VanG. The VanA and VanB operons are detected on plasmids or in the chromosome, whereas the rest are found in the chromosome. In addition, Streptomyces, which is non-pathogenic, non-glycopeptide-producing actinomycete, also shows high-level resistance to VCM. In Streptomyces, novel genes (vanK and vanJ) are characterized with no counterparts found in the resistance clusters of pathogenic bacteria. The expression of vancomycin resistance pathway is induced by the VanS-VanR two component system, and D-Ala-D-Lac or D-Ala-D-Ser dipsipeptides are formed in place of D-Ala-D-Ala dipeptide. Thus, VCM cannot bind to pentadepsipeptide[D-Lac] or pentadepsipeptide[D-Ser]. The D-Ala-D-Lac variation shows high levels of resistance to VCM, especially in VanA type, wheras the D-Ala-D-Ser variation shows low levels of resistance. The modified pepidoglycan can interact with cross-linking enzymes (PBPs), thus cell wall is successfully formed.

[Genes]
* alr (PNK_1423): putative bifunctional UDP-N-acetylmuramoyl-tripeptide:D-alanyl-D-alanine ligase/alanine racemase [K01798; EC 5.1.1.1, 6.3.2.10]
* murF (PNK_0616): putative UDP-N-acetylmuramoylalanyl-D-glutamyl-2,6-diaminopimelate--D-alanyl-D-alanine ligase [K01929; EC 6.3.2.10]
* mraY (PNK_0617): phospho-N-acetylmuramoyl-pentapeptide-transferase [K01000; EC 2.7.8.13]
* murG (PNK_0621): putative UDP-N-acetylglucosamine--N-acetylmuramyl-(pentapeptide) pyrophosphoryl-undecaprenol N-acetylglucosamine transferase [K02563; EC 2.4.1.227]
